# Protein translocation > nucleus > nuclear pore complex (NPC) > outer ring > scaffold nucleoporin (NUP43)

Organism: Cucumis sativus
Source: MapMan bin assignment (MapMan store resource 536)

Genes assigned to this bin (1):
- csav3_2g007740

Identifier: 23.5.1.1.6
Parent bin: Protein translocation > nucleus > nuclear pore complex (NPC) > outer ring
